A KEGG organism pathway
Organism: Xylophilus rhododendri (Prokaryotes > Bacteria > Betaproteobacteria > Xylophilus)
The steps and any description are KEGG's general ones. This genome's genes are matched to them by orthology.

## Genes
  GT347_01405: peptidyl-prolyl cis-trans isomerase [K03767; EC 5.2.1.8]

This pathway is Viral life cycle - HIV-1 - Xylophilus rhododendri.
KEGG pathway xyk03250
Class: Genetic Information Processing > Information processing in viruses
